Lipid IV(A) biosynthesis in Pedobacter steynii

Class: Glycolipid biosynthesis. Proteins placed by automatic annotation (unreviewed entries).

Sub-pathway: lipid IV(A) from (3R)-3-hydroxytetradecanoyl-[acyl-carrier-protein] and UDP-N-acetyl-alpha-D-glucosamine
Step 2 of 6: UDP-3-O-acyl-N-acetylglucosamine deacetylase (EC 3.5.1.108); 3-hydroxyacyl-[acyl-carrier-protein] dehydratase (EC 4.2.1.59). Genes: fabZ (BFS30_05340, A0A1D7QD87), lpxC (SAMN05421820_109164, A0A1H0E1V6)
  a UDP-3-O-[(3R)-3-hydroxyacyl]-N-acetyl-alpha-D-glucosamine + H2O = a UDP-3-O-[(3R)-3-hydroxyacyl]-alpha-D-glucosamine + acetate [RHEA:67816]
  a (3R)-hydroxyacyl-[ACP] = a (2E)-enoyl-[ACP] + H2O [RHEA:13097]
Step 6 of 6: tetraacyldisaccharide 4'-kinase (EC 2.7.1.130). Genes: lpxK (BFS30_12830, A0A1D7QH63), lpxK (SAMN05421820_112148, A0A1H0HGX4)
  a lipid A disaccharide + ATP = a lipid IVA + ADP + H(+) [RHEA:67840]
